Fatty acid synthesis in Bacteroides xylanisolvens ERR2230097
Subsystem of AGORA2 Bacteroides xylanisolvens ERR2230097, a genome-scale metabolic model of Bacteroides xylanisolvens ERR2230097, version 2.01. It holds 110 reactions and 16 genes.

1. 10-methyl-trans-undec-2-enoyl-ACPNAD+ oxidoreductase (A-specific) (EAR10M11x), EC 1.3.1.9
   10-methyl-trans-undec-2-enoyl-ACP + H+ + NADH → 10-methyl-undecanoyl-ACP + NAD+  (cytosol)
   Genes: ERR2230097.contigs.RAST.CDS.467

2. 10-methyl-undecanoyl-ACPmalonyl-[acyl-carrier-protein] C-acyltransferase (decarboxylating) (3OAS10M11), EC 2.3.1.41
   10-methyl-undecanoyl-ACP + H+ + Malonyl-[acyl-carrier protein] → 12-methyl-3-oxo-tridecanoyl-ACP + acyl carrier protein + CO2  (cytosol)
   Genes: (ERR2230097.contigs.RAST.CDS.2485 or ERR2230097.contigs.RAST.CDS.1160 or ERR2230097.contigs.RAST.CDS.2483) and (ERR2230097.contigs.RAST.CDS.2592 or ERR2230097.contigs.RAST.CDS.5337)

3. 12-methyl-3-oxo-tridecanoyl-ACPNADP+ oxidoreductase (3OAR12M13), EC 1.1.1.100
   12-methyl-3-oxo-tridecanoyl-ACP + H+ + NADPH ⇌ 12-methyl-3-hydroxy-tridecanoyl-ACP + NADP+  (cytosol)
   Genes: ERR2230097.contigs.RAST.CDS.2730 or ERR2230097.contigs.RAST.CDS.2476 or ERR2230097.contigs.RAST.CDS.2486 or ERR2230097.contigs.RAST.CDS.1713

4. Fatty-acyl-ACP synthase (n-C14:0ACP), reversed (FAS140ACPrev)
   acyl carrier protein + CO2 + H2O + Myristoyl-ACP (n-C14:0ACP) + 2 NADP+ → Dodecanoyl-ACP (n-C12:0ACP) + 3 H+ + Malonyl-[acyl-carrier protein] + 2 NADPH  (cytosol)

5. 3-oxoacyl-[acyl-carrier-protein] synthase (n-C14:0) (3OAS140), EC 2.3.1.41
   Dodecanoyl-ACP (n-C12:0ACP) + H+ + Malonyl-[acyl-carrier protein] → 3-Oxotetradecanoyl-[acyl-carrier protein] + acyl carrier protein + CO2  (cytosol)
   Genes: ((ERR2230097.contigs.RAST.CDS.2592 or ERR2230097.contigs.RAST.CDS.5337) and (ERR2230097.contigs.RAST.CDS.2485 or ERR2230097.contigs.RAST.CDS.2483 or ERR2230097.contigs.RAST.CDS.1160)) or ERR2230097.contigs.RAST.CDS.2477

6. 3-oxoacyl-[acyl-carrier-protein] reductase (n-C14:0) (3OAR140), EC 1.1.1.100
   3-Oxotetradecanoyl-[acyl-carrier protein] + H+ + NADPH ⇌ (R)-3-Hydroxytetradecanoyl-[acyl-carrier protein] + NADP+  (cytosol)
   Genes: ERR2230097.contigs.RAST.CDS.1713 or ERR2230097.contigs.RAST.CDS.2486 or ERR2230097.contigs.RAST.CDS.2476 or ERR2230097.contigs.RAST.CDS.2730

7. 3-hydroxyacyl-[acyl-carrier-protein] dehydratase (n-C14:0) (3HAD140), EC 4.2.1.59
   (R)-3-Hydroxytetradecanoyl-[acyl-carrier protein] → H2O + trans-Tetradec-2-enoyl-[acyl-carrier protein]  (cytosol)

8. enoyl-[acyl-carrier-protein] reductase (NADH) (n-C14:0) (EAR140x), EC 1.3.1.9
   H+ + NADH + trans-Tetradec-2-enoyl-[acyl-carrier protein] → Myristoyl-ACP (n-C14:0ACP) + NAD+  (cytosol)
   Genes: ERR2230097.contigs.RAST.CDS.467

9. 3-oxoacyl-[acyl-carrier-protein] synthase (n-C16:0) (3OAS160), EC 2.3.1.41
   H+ + Malonyl-[acyl-carrier protein] + Myristoyl-ACP (n-C14:0ACP) → 3-Oxohexadecanoyl-[acyl-carrier protein] + acyl carrier protein + CO2  (cytosol)
   Genes: ((ERR2230097.contigs.RAST.CDS.2592 or ERR2230097.contigs.RAST.CDS.5337) and (ERR2230097.contigs.RAST.CDS.2483 or ERR2230097.contigs.RAST.CDS.1160 or ERR2230097.contigs.RAST.CDS.2485)) or ERR2230097.contigs.RAST.CDS.2477

10. 3-oxoacyl-[acyl-carrier-protein] reductase (n-C16:0) (3OAR160), EC 1.1.1.100
   3-Oxohexadecanoyl-[acyl-carrier protein] + H+ + NADPH ⇌ R-3-hydroxypalmitoyl-[acyl-carrier protein] + NADP+  (cytosol)
   Genes: ERR2230097.contigs.RAST.CDS.2730 or ERR2230097.contigs.RAST.CDS.2476 or ERR2230097.contigs.RAST.CDS.2486 or ERR2230097.contigs.RAST.CDS.1713

11. 3-hydroxyacyl-[acyl-carrier-protein] dehydratase (n-C16:0) (3HAD160), EC 4.2.1.59
   R-3-hydroxypalmitoyl-[acyl-carrier protein] → H2O + trans-Hexadec-2-enoyl-[acyl-carrier protein]  (cytosol)

12. enoyl-[acyl-carrier-protein] reductase (NADH) (n-C16:0) (EAR160x), EC 1.3.1.9
   H+ + NADH + trans-Hexadec-2-enoyl-[acyl-carrier protein] → NAD+ + Palmitoyl-ACP (n-C16:0ACP)  (cytosol)
   Genes: ERR2230097.contigs.RAST.CDS.467

13. 3-oxoacyl-[acyl-carrier-protein] synthase (n-C18:0) (3OAS180), EC 2.3.1.41
   H+ + Malonyl-[acyl-carrier protein] + Palmitoyl-ACP (n-C16:0ACP) → 3-Oxooctadecanoyl-[acyl-carrier protein] + acyl carrier protein + CO2  (cytosol)
   Genes: (ERR2230097.contigs.RAST.CDS.2485 or ERR2230097.contigs.RAST.CDS.1160 or ERR2230097.contigs.RAST.CDS.2483) and (ERR2230097.contigs.RAST.CDS.5337 or ERR2230097.contigs.RAST.CDS.2592)

14. 3-oxoacyl-[acyl-carrier-protein] reductase (n-C18:0) (3OAR180), EC 1.1.1.100
   3-Oxooctadecanoyl-[acyl-carrier protein] + H+ + NADPH ⇌ (R)-3-Hydroxyoctadecanoyl-[acyl-carrier protein] + NADP+  (cytosol)
   Genes: ERR2230097.contigs.RAST.CDS.1713 or ERR2230097.contigs.RAST.CDS.2486 or ERR2230097.contigs.RAST.CDS.2476 or ERR2230097.contigs.RAST.CDS.2730

15. 3-hydroxyacyl-[acyl-carrier-protein] dehydratase (n-C18:0) (3HAD180), EC 4.2.1.59
   (R)-3-Hydroxyoctadecanoyl-[acyl-carrier protein] → H2O + trans-octadec-2-enoyl-[acyl-carrier protein]  (cytosol)

16. enoyl-[acyl-carrier-protein] reductase (NADH) (n-C18:0) (EAR180x), EC 1.3.1.9
   H+ + NADH + trans-octadec-2-enoyl-[acyl-carrier protein] → NAD+ + Octadecanoyl-ACP (n-C18:0ACP)  (cytosol)
   Genes: ERR2230097.contigs.RAST.CDS.467

17. 3-oxoacyl-[acyl-carrier-protein] synthase (n-C10:0) (3OAS100), EC 2.3.1.41
   H+ + Malonyl-[acyl-carrier protein] + Octanoyl-ACP (n-C8:0ACP) → 3-Oxodecanoyl-[acyl-carrier protein] + acyl carrier protein + CO2  (cytosol)
   Genes: ((ERR2230097.contigs.RAST.CDS.2485 or ERR2230097.contigs.RAST.CDS.1160 or ERR2230097.contigs.RAST.CDS.2483) and (ERR2230097.contigs.RAST.CDS.5337 or ERR2230097.contigs.RAST.CDS.2592)) or ERR2230097.contigs.RAST.CDS.2477

18. 3-oxoacyl-[acyl-carrier-protein] reductase (n-C10:0) (3OAR100), EC 1.1.1.100
   3-Oxodecanoyl-[acyl-carrier protein] + H+ + NADPH ⇌ (R)-3-Hydroxydecanoyl-[acyl-carrier protein] + NADP+  (cytosol)
   Genes: ERR2230097.contigs.RAST.CDS.2730 or ERR2230097.contigs.RAST.CDS.2476 or ERR2230097.contigs.RAST.CDS.2486 or ERR2230097.contigs.RAST.CDS.1713

19. 3-hydroxyacyl-[acyl-carrier-protein] dehydratase (n-C10:0) (3HAD100), EC 4.2.1.59
   (R)-3-Hydroxydecanoyl-[acyl-carrier protein] → H2O + trans-Dec-2-enoyl-[acyl-carrier protein]  (cytosol)

20. enoyl-[acyl-carrier-protein] reductase (NADH) (n-C10:0) (EAR100x), EC 1.3.1.9
   H+ + NADH + trans-Dec-2-enoyl-[acyl-carrier protein] → Decanoyl-ACP (n-C10:0ACP) + NAD+  (cytosol)
   Genes: ERR2230097.contigs.RAST.CDS.467

21. 3-oxoacyl-[acyl-carrier-protein] synthase (n-C12:0) (3OAS120), EC 2.3.1.41
   Decanoyl-ACP (n-C10:0ACP) + H+ + Malonyl-[acyl-carrier protein] → 3-Oxododecanoyl-[acyl-carrier protein] + acyl carrier protein + CO2  (cytosol)
   Genes: ((ERR2230097.contigs.RAST.CDS.2592 or ERR2230097.contigs.RAST.CDS.5337) and (ERR2230097.contigs.RAST.CDS.2485 or ERR2230097.contigs.RAST.CDS.2483 or ERR2230097.contigs.RAST.CDS.1160)) or ERR2230097.contigs.RAST.CDS.2477

22. 3-oxoacyl-[acyl-carrier-protein] reductase (n-C12:0) (3OAR120), EC 1.1.1.100
   3-Oxododecanoyl-[acyl-carrier protein] + H+ + NADPH ⇌ (R)-3-Hydroxydodecanoyl-[acyl-carrier protein] + NADP+  (cytosol)
   Genes: ERR2230097.contigs.RAST.CDS.2476 or ERR2230097.contigs.RAST.CDS.2730 or ERR2230097.contigs.RAST.CDS.1713 or ERR2230097.contigs.RAST.CDS.2486

23. 3-hydroxyacyl-[acyl-carrier-protein] dehydratase (n-C12:0) (3HAD120), EC 4.2.1.59
   (R)-3-Hydroxydodecanoyl-[acyl-carrier protein] → H2O + trans-Dodec-2-enoyl-[acyl-carrier protein]  (cytosol)

24. enoyl-[acyl-carrier-protein] reductase (NADH) (n-C12:0) (EAR120x), EC 1.3.1.9
   H+ + NADH + trans-Dodec-2-enoyl-[acyl-carrier protein] → Dodecanoyl-ACP (n-C12:0ACP) + NAD+  (cytosol)
   Genes: ERR2230097.contigs.RAST.CDS.467

25. 10-methyl-dodecanoyl-ACPmalonyl-[acyl-carrier-protein] C-acyltransferase (decarboxylating) (3OAS10M12), EC 2.3.1.41
   10-methyl-dodecanoyl-ACP + H+ + Malonyl-[acyl-carrier protein] → 12-methyl-3-oxo-tetra-decanoyl-ACP + acyl carrier protein + CO2  (cytosol)
   Genes: (ERR2230097.contigs.RAST.CDS.1160 or ERR2230097.contigs.RAST.CDS.2483 or ERR2230097.contigs.RAST.CDS.2485) and (ERR2230097.contigs.RAST.CDS.5337 or ERR2230097.contigs.RAST.CDS.2592)

26. 12-methyl-3-oxo-tetra-decanoyl-ACPNADP+ oxidoreductase (3OAR12M14), EC 1.1.1.100
   12-methyl-3-oxo-tetra-decanoyl-ACP + H+ + NADPH ⇌ 12-methyl-3-hydroxy-tetra-decanoyl-ACP + NADP+  (cytosol)
   Genes: ERR2230097.contigs.RAST.CDS.2476 or ERR2230097.contigs.RAST.CDS.2730 or ERR2230097.contigs.RAST.CDS.1713 or ERR2230097.contigs.RAST.CDS.2486

27. 12-methyl-3-hydroxy-tetra-decanoyl-ACP hydro-lyase (3HAD12M14), EC 4.2.1.59
   12-methyl-3-hydroxy-tetra-decanoyl-ACP → 12-methyl-trans-tetra-dec-2-enoyl-ACP + H2O  (cytosol)

28. 12-methyl-trans-tetra-dec-2-enoyl-ACPNAD+ oxidoreductase (A-specific) (EAR12M14x), EC 1.3.1.9
   12-methyl-trans-tetra-dec-2-enoyl-ACP + H+ + NADH → 12-methyl-tetra-decanoyl-ACP + NAD+  (cytosol)
   Genes: ERR2230097.contigs.RAST.CDS.467

29. 12-methyl-tetra-decanoyl-ACPmalonyl-[acyl-carrier-protein] C-acyltransferase (decarboxylating) (3OAS12M14), EC 2.3.1.41
   12-methyl-tetra-decanoyl-ACP + H+ + Malonyl-[acyl-carrier protein] → 14-methyl-3-oxo-hexa-decanoyl-ACP + acyl carrier protein + CO2  (cytosol)
   Genes: (ERR2230097.contigs.RAST.CDS.2592 or ERR2230097.contigs.RAST.CDS.5337) and (ERR2230097.contigs.RAST.CDS.1160 or ERR2230097.contigs.RAST.CDS.2483 or ERR2230097.contigs.RAST.CDS.2485)

30. 14-methyl-3-oxo-hexa-decanoyl-ACPNADP+ oxidoreductase (3OAR14M16), EC 1.1.1.100
   14-methyl-3-oxo-hexa-decanoyl-ACP + H+ + NADPH ⇌ 14-methyl-3-hydroxy-hexa-decanoyl-ACP + NADP+  (cytosol)
   Genes: ERR2230097.contigs.RAST.CDS.2730 or ERR2230097.contigs.RAST.CDS.2476 or ERR2230097.contigs.RAST.CDS.2486 or ERR2230097.contigs.RAST.CDS.1713

31. 14-methyl-3-hydroxy-hexa-decanoyl-ACP hydro-lyase (3HAD14M16), EC 4.2.1.59
   14-methyl-3-hydroxy-hexa-decanoyl-ACP → 14-methyl-trans-hexa-dec-2-enoyl-ACP + H2O  (cytosol)

32. 14-methyl-trans-hexa-dec-2-enoyl-ACPNAD+ oxidoreductase (A-specific) (EAR14M16x), EC 1.3.1.9
   14-methyl-trans-hexa-dec-2-enoyl-ACP + H+ + NADH → 14-methyl-hexa-decanoyl-ACP + NAD+  (cytosol)
   Genes: ERR2230097.contigs.RAST.CDS.467

33. 11-methyl-dodecanoyl-ACPmalonyl-[acyl-carrier-protein] C-acyltransferase (decarboxylating) (3OAS11M12), EC 2.3.1.41
   11-methyl-dodecanoyl-ACP + H+ + Malonyl-[acyl-carrier protein] → 13-methyl-3-oxo-tetra-decanoyl-ACP + acyl carrier protein + CO2  (cytosol)
   Genes: (ERR2230097.contigs.RAST.CDS.1160 or ERR2230097.contigs.RAST.CDS.2483 or ERR2230097.contigs.RAST.CDS.2485) and (ERR2230097.contigs.RAST.CDS.2592 or ERR2230097.contigs.RAST.CDS.5337)

34. 13-methyl-3-oxo-tetra-decanoyl-ACPNADP+ oxidoreductase (3OAR13M14), EC 1.1.1.100
   13-methyl-3-oxo-tetra-decanoyl-ACP + H+ + NADPH ⇌ 13-methyl-3-hydroxy-tetra-decanoyl-ACP + NADP+  (cytosol)
   Genes: ERR2230097.contigs.RAST.CDS.2486 or ERR2230097.contigs.RAST.CDS.1713 or ERR2230097.contigs.RAST.CDS.2730 or ERR2230097.contigs.RAST.CDS.2476

35. 13-methyl-3-hydroxy-tetra-decanoyl-ACP hydro-lyase (3HAD13M14), EC 4.2.1.59
   13-methyl-3-hydroxy-tetra-decanoyl-ACP → 13-methyl-trans-tetra-dec-2-enoyl-ACP + H2O  (cytosol)

36. 13-methyl-trans-tetra-dec-2-enoyl-ACPNAD+ oxidoreductase (A-specific) (EAR13M14x), EC 1.3.1.9
   13-methyl-trans-tetra-dec-2-enoyl-ACP + H+ + NADH → 13-methyl-tetra-decanoyl-ACP + NAD+  (cytosol)
   Genes: ERR2230097.contigs.RAST.CDS.467

37. 13-methyl-tetra-decanoyl-ACPmalonyl-[acyl-carrier-protein] C-acyltransferase (decarboxylating) (3OAS13M14), EC 2.3.1.41
   13-methyl-tetra-decanoyl-ACP + H+ + Malonyl-[acyl-carrier protein] → 15-methyl-3-oxo-hexa-decanoyl-ACP + acyl carrier protein + CO2  (cytosol)
   Genes: (ERR2230097.contigs.RAST.CDS.1160 or ERR2230097.contigs.RAST.CDS.2483 or ERR2230097.contigs.RAST.CDS.2485) and (ERR2230097.contigs.RAST.CDS.5337 or ERR2230097.contigs.RAST.CDS.2592)

38. 15-methyl-3-oxo-hexa-decanoyl-ACPNADP+ oxidoreductase (3OAR15M16), EC 1.1.1.100
   15-methyl-3-oxo-hexa-decanoyl-ACP + H+ + NADPH ⇌ 15-methyl-3-hydroxy-hexa-decanoyl-ACP + NADP+  (cytosol)
   Genes: ERR2230097.contigs.RAST.CDS.2486 or ERR2230097.contigs.RAST.CDS.1713 or ERR2230097.contigs.RAST.CDS.2730 or ERR2230097.contigs.RAST.CDS.2476

39. 15-methyl-3-hydroxy-hexa-decanoyl-ACP hydro-lyase (3HAD15M16), EC 4.2.1.59
   15-methyl-3-hydroxy-hexa-decanoyl-ACP → 15-methyl-trans-hexa-dec-2-enoyl-ACP + H2O  (cytosol)

40. 15-methyl-trans-hexa-dec-2-enoyl-ACPNAD+ oxidoreductase (A-specific) (EAR15M16x), EC 1.3.1.9
   15-methyl-trans-hexa-dec-2-enoyl-ACP + H+ + NADH → 15-methyl-hexa-decanoyl-ACP + NAD+  (cytosol)
   Genes: ERR2230097.contigs.RAST.CDS.467

41. 12-methyl-tridecanoyl-ACPmalonyl-[acyl-carrier-protein] C-acyltransferase (decarboxylating) (3OAS12M13), EC 2.3.1.41
   12-methyl-tridecanoyl-ACP + H+ + Malonyl-[acyl-carrier protein] → 14-methyl-3-oxo-pentadecanoyl-ACP + acyl carrier protein + CO2  (cytosol)
   Genes: (ERR2230097.contigs.RAST.CDS.5337 or ERR2230097.contigs.RAST.CDS.2592) and (ERR2230097.contigs.RAST.CDS.2483 or ERR2230097.contigs.RAST.CDS.1160 or ERR2230097.contigs.RAST.CDS.2485)

42. 14-methyl-3-oxo-pentadecanoyl-ACPNADP+ oxidoreductase (3OAR14M15), EC 1.1.1.100
   14-methyl-3-oxo-pentadecanoyl-ACP + H+ + NADPH ⇌ 14-methyl-3-hydroxy-pentadecanoyl-ACP + NADP+  (cytosol)
   Genes: ERR2230097.contigs.RAST.CDS.2730 or ERR2230097.contigs.RAST.CDS.2476 or ERR2230097.contigs.RAST.CDS.2486 or ERR2230097.contigs.RAST.CDS.1713

43. 2-methylpropionyl-ACPmalonyl-[acyl-carrier-protein] C-acyltransferase (decarboxylating) (3OAS2M3), EC 2.3.1.41
   2-methylpropionyl-ACP,isobutyryl-ACP + H+ + Malonyl-[acyl-carrier protein] → 4-methyl-3-oxo-pentanoyl-ACP + acyl carrier protein + CO2  (cytosol)
   Genes: (ERR2230097.contigs.RAST.CDS.2485 or ERR2230097.contigs.RAST.CDS.2483 or ERR2230097.contigs.RAST.CDS.1160) and (ERR2230097.contigs.RAST.CDS.5337 or ERR2230097.contigs.RAST.CDS.2592)

44. 4-methyl-3-oxo-pentanoyl-ACPNADP+ oxidoreductase (3OAR4M5), EC 1.1.1.100
   4-methyl-3-oxo-pentanoyl-ACP + H+ + NADPH ⇌ 4-methyl-3-hydroxy-pentanoyl-ACP + NADP+  (cytosol)
   Genes: ERR2230097.contigs.RAST.CDS.1713 or ERR2230097.contigs.RAST.CDS.2486 or ERR2230097.contigs.RAST.CDS.2476 or ERR2230097.contigs.RAST.CDS.2730

45. 3-methylbutanoyl-ACPmalonyl-[acyl-carrier-protein] C-acyltransferase (decarboxylating) (3OAS3M4), EC 2.3.1.41
   3-methylbutanoyl-ACP,isovaleryl-ACP + H+ + Malonyl-[acyl-carrier protein] → 5-methyl-3-oxo-hexanoyl-ACP + acyl carrier protein + CO2  (cytosol)
   Genes: (ERR2230097.contigs.RAST.CDS.2592 or ERR2230097.contigs.RAST.CDS.5337) and (ERR2230097.contigs.RAST.CDS.2485 or ERR2230097.contigs.RAST.CDS.1160 or ERR2230097.contigs.RAST.CDS.2483)

46. 5-methyl-3-oxo-hexanoyl-ACPNADP+ oxidoreductase (3OAR5M6), EC 1.1.1.100
   5-methyl-3-oxo-hexanoyl-ACP + H+ + NADPH ⇌ 5-methyl-3-hydroxy-hexanoyl-ACP + NADP+  (cytosol)
   Genes: ERR2230097.contigs.RAST.CDS.1713 or ERR2230097.contigs.RAST.CDS.2486 or ERR2230097.contigs.RAST.CDS.2476 or ERR2230097.contigs.RAST.CDS.2730

47. 5-methyl-3-hydroxy-hexanoyl-ACP hydro-lyase (3HAD5M6), EC 4.2.1.59
   5-methyl-3-hydroxy-hexanoyl-ACP → 5-methyl-trans-hex-2-enoyl-ACP + H2O  (cytosol)

48. 5-methyl-trans-hex-2-enoyl-ACPNAD+ oxidoreductase (A-specific) (EAR5M6x), EC 1.3.1.9
   5-methyl-trans-hex-2-enoyl-ACP + H+ + NADH → 5-methyl-hexanoyl-ACP + NAD+  (cytosol)
   Genes: ERR2230097.contigs.RAST.CDS.467

49. 5-methyl-hexanoyl-ACPmalonyl-[acyl-carrier-protein] C-acyltransferase (decarboxylating) (3OAS5M6), EC 2.3.1.41
   5-methyl-hexanoyl-ACP + H+ + Malonyl-[acyl-carrier protein] → 7-methyl-3-oxo-octanoyl-ACP + acyl carrier protein + CO2  (cytosol)
   Genes: (ERR2230097.contigs.RAST.CDS.2485 or ERR2230097.contigs.RAST.CDS.2483 or ERR2230097.contigs.RAST.CDS.1160) and (ERR2230097.contigs.RAST.CDS.5337 or ERR2230097.contigs.RAST.CDS.2592)

50. 7-methyl-3-oxo-octanoyl-ACPNADP+ oxidoreductase (3OAR7M8), EC 1.1.1.100
   7-methyl-3-oxo-octanoyl-ACP + H+ + NADPH ⇌ 7-methyl-3-hydroxy-octanoyl-ACP + NADP+  (cytosol)
   Genes: ERR2230097.contigs.RAST.CDS.1713 or ERR2230097.contigs.RAST.CDS.2486 or ERR2230097.contigs.RAST.CDS.2476 or ERR2230097.contigs.RAST.CDS.2730

51. 7-methyl-3-hydroxy-octanoyl-ACP hydro-lyase (3HAD7M8), EC 4.2.1.59
   7-methyl-3-hydroxy-octanoyl-ACP → 7-methyl-trans-oct-2-enoyl-ACP + H2O  (cytosol)

52. 7-methyl-trans-oct-2-enoyl-ACPNAD+ oxidoreductase (A-specific) (EAR7M8x), EC 1.3.1.9
   7-methyl-trans-oct-2-enoyl-ACP + H+ + NADH → 7-methyl-octanoyl-ACP + NAD+  (cytosol)
   Genes: ERR2230097.contigs.RAST.CDS.467

53. 7-methyl-octanoyl-ACPmalonyl-[acyl-carrier-protein] C-acyltransferase (decarboxylating) (3OAS7M8), EC 2.3.1.41
   7-methyl-octanoyl-ACP + H+ + Malonyl-[acyl-carrier protein] → 9-methyl-3-oxo-decanoyl-ACP + acyl carrier protein + CO2  (cytosol)
   Genes: (ERR2230097.contigs.RAST.CDS.2483 or ERR2230097.contigs.RAST.CDS.1160 or ERR2230097.contigs.RAST.CDS.2485) and (ERR2230097.contigs.RAST.CDS.2592 or ERR2230097.contigs.RAST.CDS.5337)

54. 9-methyl-3-oxo-decanoyl-ACPNADP+ oxidoreductase (3OAR9M10), EC 1.1.1.100
   9-methyl-3-oxo-decanoyl-ACP + H+ + NADPH ⇌ 9-methyl-3-hydroxy-decanoyl-ACP + NADP+  (cytosol)
   Genes: ERR2230097.contigs.RAST.CDS.1713 or ERR2230097.contigs.RAST.CDS.2486 or ERR2230097.contigs.RAST.CDS.2476 or ERR2230097.contigs.RAST.CDS.2730

55. 9-methyl-3-hydroxy-decanoyl-ACP hydro-lyase (3HAD9M10), EC 4.2.1.59
   9-methyl-3-hydroxy-decanoyl-ACP → 9-methyl-trans-dec-2-enoyl-ACP + H2O  (cytosol)

56. 9-methyl-trans-dec-2-enoyl-ACPNAD+ oxidoreductase (A-specific) (EAR9M10x), EC 1.3.1.9
   9-methyl-trans-dec-2-enoyl-ACP + H+ + NADH → 9-methyl-decanoyl-ACP + NAD+  (cytosol)
   Genes: ERR2230097.contigs.RAST.CDS.467

57. 9-methyl-decanoyl-ACPmalonyl-[acyl-carrier-protein] C-acyltransferase (decarboxylating) (3OAS9M10), EC 2.3.1.41
   9-methyl-decanoyl-ACP + H+ + Malonyl-[acyl-carrier protein] → 11-methyl-3-oxo-dodecanoyl-ACP + acyl carrier protein + CO2  (cytosol)
   Genes: (ERR2230097.contigs.RAST.CDS.2485 or ERR2230097.contigs.RAST.CDS.2483 or ERR2230097.contigs.RAST.CDS.1160) and (ERR2230097.contigs.RAST.CDS.2592 or ERR2230097.contigs.RAST.CDS.5337)

58. 11-methyl-3-oxo-dodecanoyl-ACPNADP+ oxidoreductase (3OAR11M12), EC 1.1.1.100
   11-methyl-3-oxo-dodecanoyl-ACP + H+ + NADPH ⇌ 11-methyl-3-hydroxy-dodecanoyl-ACP + NADP+  (cytosol)
   Genes: ERR2230097.contigs.RAST.CDS.2730 or ERR2230097.contigs.RAST.CDS.2476 or ERR2230097.contigs.RAST.CDS.2486 or ERR2230097.contigs.RAST.CDS.1713

59. 11-methyl-3-hydroxy-dodecanoyl-ACP hydro-lyase (3HAD11M12), EC 4.2.1.59
   11-methyl-3-hydroxy-dodecanoyl-ACP → 11-methyl-trans-dodec-2-enoyl-ACP + H2O  (cytosol)

60. 11-methyl-trans-dodec-2-enoyl-ACPNAD+ oxidoreductase (A-specific) (EAR11M12x), EC 1.3.1.9
   11-methyl-trans-dodec-2-enoyl-ACP + H+ + NADH → 11-methyl-dodecanoyl-ACP + NAD+  (cytosol)
   Genes: ERR2230097.contigs.RAST.CDS.467

61. 4-methyl-3-oxo-hexanoyl-ACPmalonyl-[acyl-carrier-protein] C-acyltransferase (decarboxylating) (3OAS4M3O6), EC 2.3.1.41
   2-methylbutanoyl-ACP,2-methylbutyryl-ACP + H+ + Malonyl-[acyl-carrier protein] → 4-methyl-3-oxo-hexanoyl-ACP + acyl carrier protein + CO2  (cytosol)
   Genes: (ERR2230097.contigs.RAST.CDS.1160 or ERR2230097.contigs.RAST.CDS.2483 or ERR2230097.contigs.RAST.CDS.2485) and (ERR2230097.contigs.RAST.CDS.2592 or ERR2230097.contigs.RAST.CDS.5337)

62. 4-methyl-3-oxo-hexanoyl-ACPNADP+ oxidoreductase (3OAR4M6), EC 1.1.1.100
   4-methyl-3-oxo-hexanoyl-ACP + H+ + NADPH ⇌ 4-methyl-3-hydroxy-hexanoyl-ACP + NADP+  (cytosol)
   Genes: ERR2230097.contigs.RAST.CDS.1713 or ERR2230097.contigs.RAST.CDS.2486 or ERR2230097.contigs.RAST.CDS.2476 or ERR2230097.contigs.RAST.CDS.2730

63. 4-methyl-3-hydroxy-hexanoyl-ACP hydro-lyase (3HAD4M6), EC 4.2.1.59
   4-methyl-3-hydroxy-hexanoyl-ACP → 4-methyl-trans-hex-2-enoyl-ACP + H2O  (cytosol)

64. 4-methyl-trans-hex-2-enoyl-ACPNAD+ oxidoreductase (A-specific) (EAR4M6x), EC 1.3.1.9
   4-methyl-trans-hex-2-enoyl-ACP + H+ + NADH → 4-methyl-hexanoyl-ACP + NAD+  (cytosol)
   Genes: ERR2230097.contigs.RAST.CDS.467

65. 4-methyl-hexanoyl-ACPmalonyl-[acyl-carrier-protein] C-acyltransferase (decarboxylating) (3OAS4M6), EC 2.3.1.41
   4-methyl-hexanoyl-ACP + H+ + Malonyl-[acyl-carrier protein] → 6-methyl-3-oxo-octanoyl-ACP + acyl carrier protein + CO2  (cytosol)
   Genes: (ERR2230097.contigs.RAST.CDS.2483 or ERR2230097.contigs.RAST.CDS.1160 or ERR2230097.contigs.RAST.CDS.2485) and (ERR2230097.contigs.RAST.CDS.5337 or ERR2230097.contigs.RAST.CDS.2592)

66. 6-methyl-3-oxo-octanoyl-ACPNADP+ oxidoreductase (3OAR6M8), EC 1.1.1.100
   6-methyl-3-oxo-octanoyl-ACP + H+ + NADPH ⇌ 6-methyl-3-hydroxy-octanoyl-ACP + NADP+  (cytosol)
   Genes: ERR2230097.contigs.RAST.CDS.2476 or ERR2230097.contigs.RAST.CDS.2730 or ERR2230097.contigs.RAST.CDS.1713 or ERR2230097.contigs.RAST.CDS.2486

67. 6-methyl-3-hydroxy-octanoyl-ACP hydro-lyase (3HAD6M8), EC 4.2.1.59
   6-methyl-3-hydroxy-octanoyl-ACP → 6-methyl-trans-oct-2-enoyl-ACP + H2O  (cytosol)

68. 6-methyl-trans-oct-2-enoyl-ACPNAD+ oxidoreductase (A-specific) (EAR6M8x), EC 1.3.1.9
   6-methyl-trans-oct-2-enoyl-ACP + H+ + NADH → 6-methyl-octanoyl-ACP + NAD+  (cytosol)
   Genes: ERR2230097.contigs.RAST.CDS.467

69. 6-methyl-octanoyl-ACPmalonyl-[acyl-carrier-protein] C-acyltransferase (decarboxylating) (3OAS6M8), EC 2.3.1.41
   6-methyl-octanoyl-ACP + H+ + Malonyl-[acyl-carrier protein] → 8-methyl-3-oxo-decanoyl-ACP + acyl carrier protein + CO2  (cytosol)
   Genes: (ERR2230097.contigs.RAST.CDS.2485 or ERR2230097.contigs.RAST.CDS.2483 or ERR2230097.contigs.RAST.CDS.1160) and (ERR2230097.contigs.RAST.CDS.2592 or ERR2230097.contigs.RAST.CDS.5337)

70. 8-methyl-3-oxo-decanoyl-ACPNADP+ oxidoreductase (3OAR8M10), EC 1.1.1.100
   8-methyl-3-oxo-decanoyl-ACP + H+ + NADPH ⇌ 8-methyl-3-hydroxy-decanoyl-ACP + NADP+  (cytosol)
   Genes: ERR2230097.contigs.RAST.CDS.2476 or ERR2230097.contigs.RAST.CDS.2730 or ERR2230097.contigs.RAST.CDS.1713 or ERR2230097.contigs.RAST.CDS.2486

71. 8-methyl-3-hydroxy-decanoyl-ACP hydro-lyase (3HAD8M10), EC 4.2.1.59
   8-methyl-3-hydroxy-decanoyl-ACP → 8-methyl-trans-dec-2-enoyl-ACP + H2O  (cytosol)

72. 8-methyl-trans-dec-2-enoyl-ACPNAD+ oxidoreductase (A-specific) (EAR8M10x), EC 1.3.1.9
   8-methyl-trans-dec-2-enoyl-ACP + H+ + NADH → 8-methyl-decanoyl-ACP + NAD+  (cytosol)
   Genes: ERR2230097.contigs.RAST.CDS.467

73. 8-methyl-decanoyl-ACPmalonyl-[acyl-carrier-protein] C-acyltransferase (decarboxylating) (3OAS8M10), EC 2.3.1.41
   8-methyl-decanoyl-ACP + H+ + Malonyl-[acyl-carrier protein] → 10-methyl-3-oxo-dodecanoyl-ACP + acyl carrier protein + CO2  (cytosol)
   Genes: (ERR2230097.contigs.RAST.CDS.2592 or ERR2230097.contigs.RAST.CDS.5337) and (ERR2230097.contigs.RAST.CDS.2485 or ERR2230097.contigs.RAST.CDS.2483 or ERR2230097.contigs.RAST.CDS.1160)

74. 10-methyl-3-oxo-dodecanoyl-ACPNADP+ oxidoreductase (3OAR10M12), EC 1.1.1.100
   10-methyl-3-oxo-dodecanoyl-ACP + H+ + NADPH ⇌ 10-methyl-3-hydroxy-dodecanoyl-ACP + NADP+  (cytosol)
   Genes: ERR2230097.contigs.RAST.CDS.1713 or ERR2230097.contigs.RAST.CDS.2486 or ERR2230097.contigs.RAST.CDS.2476 or ERR2230097.contigs.RAST.CDS.2730

75. 10-methyl-3-hydroxy-dodecanoyl-ACP hydro-lyase (3HAD10M12), EC 4.2.1.59
   10-methyl-3-hydroxy-dodecanoyl-ACP → 10-methyl-trans-dodec-2-enoyl-ACP + H2O  (cytosol)

76. 10-methyl-trans-dodec-2-enoyl-ACPNAD+ oxidoreductase (A-specific) (EAR10M12x), EC 1.3.1.9
   10-methyl-trans-dodec-2-enoyl-ACP + H+ + NADH → 10-methyl-dodecanoyl-ACP + NAD+  (cytosol)
   Genes: ERR2230097.contigs.RAST.CDS.467

77. 4-methyl-pentanoyl-ACPmalonyl-[acyl-carrier-protein] C-acyltransferase (decarboxylating) (3OAS4M5), EC 2.3.1.41
   4-methyl-pentanoyl-ACP + H+ + Malonyl-[acyl-carrier protein] → 6-methyl-3-oxo-heptanoyl-ACP + acyl carrier protein + CO2  (cytosol)
   Genes: (ERR2230097.contigs.RAST.CDS.2483 or ERR2230097.contigs.RAST.CDS.1160 or ERR2230097.contigs.RAST.CDS.2485) and (ERR2230097.contigs.RAST.CDS.5337 or ERR2230097.contigs.RAST.CDS.2592)

78. 6-methyl-3-oxo-heptanoyl-ACPNADP+ oxidoreductase (3OAR6M7), EC 1.1.1.100
   6-methyl-3-oxo-heptanoyl-ACP + H+ + NADPH ⇌ 6-methyl-3-hydroxy-heptanoyl-ACP + NADP+  (cytosol)
   Genes: ERR2230097.contigs.RAST.CDS.1713 or ERR2230097.contigs.RAST.CDS.2486 or ERR2230097.contigs.RAST.CDS.2476 or ERR2230097.contigs.RAST.CDS.2730

79. 3-oxoacyl-[acyl-carrier-protein] synthase (n-C6:0) (3OAS60), EC 2.3.1.41
   Butyryl-ACP (n-C4:0ACP) + H+ + Malonyl-[acyl-carrier protein] → 3-Oxohexanoyl-[acyl-carrier protein] + acyl carrier protein + CO2  (cytosol)
   Genes: ((ERR2230097.contigs.RAST.CDS.2485 or ERR2230097.contigs.RAST.CDS.2483 or ERR2230097.contigs.RAST.CDS.1160) and (ERR2230097.contigs.RAST.CDS.2592 or ERR2230097.contigs.RAST.CDS.5337)) or ERR2230097.contigs.RAST.CDS.2477

80. 3-oxoacyl-[acyl-carrier-protein] reductase (n-C6:0) (3OAR60), EC 1.1.1.100
   3-Oxohexanoyl-[acyl-carrier protein] + H+ + NADPH ⇌ (R)-3-Hydroxyhexanoyl-[acyl-carrier protein] + NADP+  (cytosol)
   Genes: ERR2230097.contigs.RAST.CDS.2486 or ERR2230097.contigs.RAST.CDS.1713 or ERR2230097.contigs.RAST.CDS.2730 or ERR2230097.contigs.RAST.CDS.2476

81. 3-hydroxyacyl-[acyl-carrier-protein] dehydratase (n-C6:0) (3HAD60), EC 4.2.1.59
   (R)-3-Hydroxyhexanoyl-[acyl-carrier protein] → H2O + trans-Hex-2-enoyl-[acyl-carrier protein]  (cytosol)

82. enoyl-[acyl-carrier-protein] reductase (NADH) (n-C6:0) (EAR60x), EC 1.3.1.9
   H+ + NADH + trans-Hex-2-enoyl-[acyl-carrier protein] → Hexanoyl-ACP (n-C6:0ACP) + NAD+  (cytosol)
   Genes: ERR2230097.contigs.RAST.CDS.467

83. 3-oxoacyl-[acyl-carrier-protein] synthase (n-C8:0) (3OAS80), EC 2.3.1.41
   H+ + Hexanoyl-ACP (n-C6:0ACP) + Malonyl-[acyl-carrier protein] → 3-Oxooctanoyl-[acyl-carrier protein] + acyl carrier protein + CO2  (cytosol)
   Genes: ((ERR2230097.contigs.RAST.CDS.1160 or ERR2230097.contigs.RAST.CDS.2483 or ERR2230097.contigs.RAST.CDS.2485) and (ERR2230097.contigs.RAST.CDS.5337 or ERR2230097.contigs.RAST.CDS.2592)) or ERR2230097.contigs.RAST.CDS.2477

84. 3-oxoacyl-[acyl-carrier-protein] reductase (n-C8:0) (3OAR80), EC 1.1.1.100
   3-Oxooctanoyl-[acyl-carrier protein] + H+ + NADPH ⇌ (R)-3-Hydroxyoctanoyl-[acyl-carrier protein] + NADP+  (cytosol)
   Genes: ERR2230097.contigs.RAST.CDS.2476 or ERR2230097.contigs.RAST.CDS.2730 or ERR2230097.contigs.RAST.CDS.1713 or ERR2230097.contigs.RAST.CDS.2486

85. 3-hydroxyacyl-[acyl-carrier-protein] dehydratase (n-C8:0) (3HAD80), EC 4.2.1.59
   (R)-3-Hydroxyoctanoyl-[acyl-carrier protein] → H2O + trans-Oct-2-enoyl-[acyl-carrier protein]  (cytosol)

86. enoyl-[acyl-carrier-protein] reductase (NADH) (n-C8:0) (EAR80x), EC 1.3.1.9
   H+ + NADH + trans-Oct-2-enoyl-[acyl-carrier protein] → NAD+ + Octanoyl-ACP (n-C8:0ACP)  (cytosol)
   Genes: ERR2230097.contigs.RAST.CDS.467

87. 6-methyl-heptanoyl-ACPmalonyl-[acyl-carrier-protein] C-acyltransferase (decarboxylating) (3OAS6M7), EC 2.3.1.41
   6-methyl-heptanoyl-ACP + H+ + Malonyl-[acyl-carrier protein] → 8-methyl-3-oxo-nonanoyl-ACP + acyl carrier protein + CO2  (cytosol)
   Genes: (ERR2230097.contigs.RAST.CDS.2485 or ERR2230097.contigs.RAST.CDS.1160 or ERR2230097.contigs.RAST.CDS.2483) and (ERR2230097.contigs.RAST.CDS.5337 or ERR2230097.contigs.RAST.CDS.2592)

88. 8-methyl-3-oxo-nonanoyl-ACPNADP+ oxidoreductase (3OAR8M9), EC 1.1.1.100
   8-methyl-3-oxo-nonanoyl-ACP + H+ + NADPH ⇌ 8-methyl-3-hydroxy-nonanoyl-ACP + NADP+  (cytosol)
   Genes: ERR2230097.contigs.RAST.CDS.2730 or ERR2230097.contigs.RAST.CDS.2476 or ERR2230097.contigs.RAST.CDS.2486 or ERR2230097.contigs.RAST.CDS.1713

89. 8-methyl-nonanoyl-ACPmalonyl-[acyl-carrier-protein] C-acyltransferase (decarboxylating) (3OAS8M9), EC 2.3.1.41
   8-methyl-nonanoyl-ACP + H+ + Malonyl-[acyl-carrier protein] → 10-methyl-3-oxo-undecanoyl-ACP + acyl carrier protein + CO2  (cytosol)
   Genes: (ERR2230097.contigs.RAST.CDS.2485 or ERR2230097.contigs.RAST.CDS.1160 or ERR2230097.contigs.RAST.CDS.2483) and (ERR2230097.contigs.RAST.CDS.2592 or ERR2230097.contigs.RAST.CDS.5337)

90. 10-methyl-3-oxo-undecanoyl-ACPNADP+ oxidoreductase (3OAR10M11), EC 1.1.1.100
   10-methyl-3-oxo-undecanoyl-ACP + H+ + NADPH ⇌ 10-methyl-3-hydroxy-undecanoyl-ACP + NADP+  (cytosol)
   Genes: ERR2230097.contigs.RAST.CDS.2730 or ERR2230097.contigs.RAST.CDS.2476 or ERR2230097.contigs.RAST.CDS.2486 or ERR2230097.contigs.RAST.CDS.1713

91. beta-ketoacyl-ACP synthase (KAS14), EC 2.3.1.41
   Acetyl-ACP + H+ + Malonyl-[acyl-carrier protein] → acyl carrier protein + Acetoacetyl-ACP + CO2  (cytosol)
   Genes: ((ERR2230097.contigs.RAST.CDS.2485 or ERR2230097.contigs.RAST.CDS.2483 or ERR2230097.contigs.RAST.CDS.1160) and (ERR2230097.contigs.RAST.CDS.5337 or ERR2230097.contigs.RAST.CDS.2592)) or ERR2230097.contigs.RAST.CDS.2477

92. 3-oxoacyl-[acyl-carrier-protein] reductase (n-C4:0) (3OAR40), EC 1.1.1.100
   Acetoacetyl-ACP + H+ + NADPH ⇌ (3R)-3-Hydroxyacyl-[acyl-carrier protein] + NADP+  (cytosol)
   Genes: ERR2230097.contigs.RAST.CDS.1713 or ERR2230097.contigs.RAST.CDS.2486 or ERR2230097.contigs.RAST.CDS.2476 or ERR2230097.contigs.RAST.CDS.2730

93. 3-hydroxyacyl-[acyl-carrier-protein] dehydratase (n-C4:0) (3HAD40), EC 4.2.1.59
   (3R)-3-Hydroxyacyl-[acyl-carrier protein] → But-2-enoyl-[acyl-carrier protein] + H2O  (cytosol)

94. enoyl-[acyl-carrier-protein] reductase (NADH) (n-C4:0) (EAR40x), EC 1.3.1.9
   But-2-enoyl-[acyl-carrier protein] + H+ + NADH → Butyryl-ACP (n-C4:0ACP) + NAD+  (cytosol)
   Genes: ERR2230097.contigs.RAST.CDS.467

95. 12-methyl-trans-tridec-2-enoyl-ACPNAD+ oxidoreductase (A-specific) (EAR12M13x), EC 1.3.1.9
   12-methyl-trans-tridec-2-enoyl-ACP + H+ + NADH → 12-methyl-tridecanoyl-ACP + NAD+  (cytosol)
   Genes: ERR2230097.contigs.RAST.CDS.467

96. 14-methyl-trans-pentadec-2-enoyl-ACPNAD+ oxidoreductase (A-specific) (EAR14M15x), EC 1.3.1.9
   14-methyl-trans-pentadec-2-enoyl-ACP + H+ + NADH → 14-methyl-pentadecanoyl-ACP + NAD+  (cytosol)
   Genes: ERR2230097.contigs.RAST.CDS.467

97. 4-methyl-trans-pent-2-enoyl-ACPNAD+ oxidoreductase (A-specific) (EAR4M5x), EC 1.3.1.9
   4-methyl-trans-pent-2-enoyl-ACP + H+ + NADH → 4-methyl-pentanoyl-ACP + NAD+  (cytosol)
   Genes: ERR2230097.contigs.RAST.CDS.467

98. 6-methyl-trans-hept-2-enoyl-ACPNAD+ oxidoreductase (A-specific) (EAR6M7x), EC 1.3.1.9
   6-methyl-trans-hept-2-enoyl-ACP + H+ + NADH → 6-methyl-heptanoyl-ACP + NAD+  (cytosol)
   Genes: ERR2230097.contigs.RAST.CDS.467

99. 8-methyl-trans-non-2-enoyl-ACPNAD+ oxidoreductase (A-specific) (EAR8M9x), EC 1.3.1.9
   8-methyl-trans-non-2-enoyl-ACP + H+ + NADH → 8-methyl-nonanoyl-ACP + NAD+  (cytosol)
   Genes: ERR2230097.contigs.RAST.CDS.467

100. Fatty-Acid- Coenzyme A Ligase (Tetradecanoate) (FACOAL140i), EC 6.2.1.3
   ATP + CoA + tetradecanoate (n-C14:0) → AMP + Diphosphate + Tetradecanoyl-CoA (n-C14:0CoA)  (cytosol)
   Genes: ERR2230097.contigs.RAST.CDS.4606 or ERR2230097.contigs.RAST.CDS.527 or ERR2230097.contigs.RAST.CDS.3880 or ERR2230097.contigs.RAST.CDS.1435 or ERR2230097.contigs.RAST.CDS.144

101. C160 Fatty Acid Activation (FACOAL160i), EC 6.2.1.3
   ATP + CoA + Hexadecanoate (n-C16:0) → AMP + Palmitoyl-CoA (n-C16:0CoA) + Diphosphate  (cytosol)
   Genes: ERR2230097.contigs.RAST.CDS.527 or ERR2230097.contigs.RAST.CDS.4606 or ERR2230097.contigs.RAST.CDS.1435 or ERR2230097.contigs.RAST.CDS.144 or ERR2230097.contigs.RAST.CDS.3880

102. Fatty-Acid- Coenzyme A Ligase (Hexadecenoate) (FACOAL161)
   ATP + CoA + Hexadecenoate (n-C16:1) ⇌ AMP + Hexadecenoyl-CoA (n-C16:1CoA) + Diphosphate  (cytosol)
   Genes: ERR2230097.contigs.RAST.CDS.1435 or ERR2230097.contigs.RAST.CDS.144 or ERR2230097.contigs.RAST.CDS.3880 or ERR2230097.contigs.RAST.CDS.527 or ERR2230097.contigs.RAST.CDS.4606

103. C180 Fatty Acid Activation (FACOAL180i), EC 6.2.1.3
   ATP + CoA + octadecanoate (n-C18:0) → AMP + Diphosphate + Stearoyl-CoA (n-C18:0CoA)  (cytosol)
   Genes: ERR2230097.contigs.RAST.CDS.527 or ERR2230097.contigs.RAST.CDS.4606 or ERR2230097.contigs.RAST.CDS.1435 or ERR2230097.contigs.RAST.CDS.144 or ERR2230097.contigs.RAST.CDS.3880

104. C181 Fatty Acid Activation (FACOAL181i), EC 6.2.1.3
   ATP + CoA + octadecenoate (n-C18:1) → AMP + Octadecenoyl-CoA (n-C18:1CoA) + Diphosphate  (cytosol)
   Genes: ERR2230097.contigs.RAST.CDS.1435 or ERR2230097.contigs.RAST.CDS.144 or ERR2230097.contigs.RAST.CDS.3880 or ERR2230097.contigs.RAST.CDS.527 or ERR2230097.contigs.RAST.CDS.4606

105. fatty-acid--CoA ligase (ANTEISO15) (FACOALAI15), EC 6.2.1.3
   ATP + CoA + Fatty acid (Anteiso-C15:0) ⇌ fa4coa,Anteiso-C15:0 CoA Anteisopentadecanoyl-CoA + AMP + Diphosphate  (cytosol)
   Genes: ERR2230097.contigs.RAST.CDS.4606 or ERR2230097.contigs.RAST.CDS.527 or ERR2230097.contigs.RAST.CDS.3880 or ERR2230097.contigs.RAST.CDS.1435 or ERR2230097.contigs.RAST.CDS.144

106. fatty-acid--CoA ligase (ANTEISO17) (FACOALAI17), EC 6.2.1.3
   ATP + CoA + Fatty acid (Anteiso-C17:0) ⇌ fa12coa,Anteiso-C17:0 CoA Anteisoheptadecanoyl-CoA + AMP + Diphosphate  (cytosol)
   Genes: ERR2230097.contigs.RAST.CDS.527 or ERR2230097.contigs.RAST.CDS.4606 or ERR2230097.contigs.RAST.CDS.144 or ERR2230097.contigs.RAST.CDS.1435 or ERR2230097.contigs.RAST.CDS.3880

107. fatty-acid--CoA ligase (ISO14) (FACOALI14), EC 6.2.1.3
   ATP + CoA + Fatty acid (Iso-C14:0) ⇌ AMP + fa1coa,Iso-C14:0 CoA Isotetradecanoyl-CoA + Diphosphate  (cytosol)
   Genes: ERR2230097.contigs.RAST.CDS.144 or ERR2230097.contigs.RAST.CDS.1435 or ERR2230097.contigs.RAST.CDS.3880 or ERR2230097.contigs.RAST.CDS.527 or ERR2230097.contigs.RAST.CDS.4606

108. fatty-acid--CoA ligase (ISO15) (FACOALI15), EC 6.2.1.3
   ATP + CoA + Fatty acid (Iso-C15:0) ⇌ AMP + fa3coa,Iso-C15:0 CoA Isopentadecanoyl-CoA + Diphosphate  (cytosol)
   Genes: ERR2230097.contigs.RAST.CDS.4606 or ERR2230097.contigs.RAST.CDS.527 or ERR2230097.contigs.RAST.CDS.3880 or ERR2230097.contigs.RAST.CDS.1435 or ERR2230097.contigs.RAST.CDS.144

109. fatty-acid--CoA ligase (ISO16) (FACOALI16), EC 6.2.1.3
   ATP + CoA + Fatty acid (iso-C16:0) ⇌ AMP + fa6coa,Iso-C16:0 CoA Isohexadecanoyl-CoA + Diphosphate  (cytosol)
   Genes: ERR2230097.contigs.RAST.CDS.1435 or ERR2230097.contigs.RAST.CDS.144 or ERR2230097.contigs.RAST.CDS.3880 or ERR2230097.contigs.RAST.CDS.527 or ERR2230097.contigs.RAST.CDS.4606

110. fatty-acid--CoA ligase (ISO17) (FACOALI17), EC 6.2.1.3
   ATP + CoA + Fatty acid (Iso-C17:0) ⇌ AMP + fa11coa, Iso-C17:0 CoA Isoheptadecanoyl-CoA + Diphosphate  (cytosol)
   Genes: ERR2230097.contigs.RAST.CDS.527 or ERR2230097.contigs.RAST.CDS.4606 or ERR2230097.contigs.RAST.CDS.144 or ERR2230097.contigs.RAST.CDS.1435 or ERR2230097.contigs.RAST.CDS.3880

Genes: ERR2230097.contigs.RAST.CDS.2730, ERR2230097.contigs.RAST.CDS.2476, ERR2230097.contigs.RAST.CDS.2486, ERR2230097.contigs.RAST.CDS.1713, ERR2230097.contigs.RAST.CDS.2485, ERR2230097.contigs.RAST.CDS.1160, ERR2230097.contigs.RAST.CDS.2483, ERR2230097.contigs.RAST.CDS.5337, ERR2230097.contigs.RAST.CDS.2592, ERR2230097.contigs.RAST.CDS.2477, ERR2230097.contigs.RAST.CDS.467, ERR2230097.contigs.RAST.CDS.4606, ERR2230097.contigs.RAST.CDS.527, ERR2230097.contigs.RAST.CDS.3880, ERR2230097.contigs.RAST.CDS.1435, ERR2230097.contigs.RAST.CDS.144